DNA replication in Demequina lutea

Class: Genetic information processing. Proteins placed by automatic annotation (unreviewed entries).

Member: ribonucleoside-diphosphate reductase (EC 1.17.4.1). Genes: BKA03_002609 (A0A7Y9ZEH1), BKA03_002610 (A0A7Y9ZFM5)
  a 2'-deoxyribonucleoside 5'-diphosphate + [thioredoxin]-disulfide + H2O = a ribonucleoside 5'-diphosphate + [thioredoxin]-dithiol [RHEA:23252]
